# Solute transport > carrier-mediated transport

Organism: Phyllostachys edulis
Source: MapMan bin assignment (PLAZA 5.0)

Solute transport > carrier-mediated transport > DMT superfamily (228):
PH02Gene43917, PH02Gene13242, PH02Gene36703, PH02Gene06625, PH02Gene47735, PH02Gene34235, PH02Gene03605, PH02Gene05460, PH02Gene22624, PH02Gene39003, PH02Gene21580, PH02Gene31816, PH02Gene02509, PH02Gene43916, PH02Gene32627, PH02Gene18399, PH02Gene24138, PH02Gene25460, PH02Gene01279, PH02Gene30516, PH02Gene11114, PH02Gene00252, PH02Gene40601, PH02Gene00653, PH02Gene48786,
PH02Gene41060, PH02Gene26792, PH02Gene02821, PH02Gene49043, PH02Gene32146, PH02Gene44956, PH02Gene36564, PH02Gene47525, PH02Gene05368, PH02Gene13621, PH02Gene14023, PH02Gene46001, PH02Gene07874, PH02Gene39889, PH02Gene39702, PH02Gene14000, PH02Gene43238, PH02Gene47797, PH02Gene44044, PH02Gene15724, PH02Gene05385, PH02Gene34140, PH02Gene34794, PH02Gene38609, PH02Gene47983,
PH02Gene48076, PH02Gene37280, PH02Gene16640, PH02Gene25949, PH02Gene00099, PH02Gene47521, PH02Gene15514, PH02Gene11081, PH02Gene39408, PH02Gene30872, PH02Gene14835, PH02Gene05384, PH02Gene25756, PH02Gene17089, PH02Gene02311, PH02Gene02517, PH02Gene29919, PH02Gene22405, PH02Gene03214, PH02Gene14571, PH02Gene01278, PH02Gene32967, PH02Gene34208, PH02Gene27777, PH02Gene48386,
PH02Gene23632, PH02Gene03854, PH02Gene46173, PH02Gene25777, PH02Gene28104, PH02Gene34132, PH02Gene11113, PH02Gene27845, PH02Gene34047, PH02Gene27554, PH02Gene36447, PH02Gene39555, PH02Gene27385, PH02Gene16180, PH02Gene30419, PH02Gene10135, PH02Gene50909, PH02Gene15525, PH02Gene31333, PH02Gene23900, PH02Gene25754, PH02Gene09876, PH02Gene13878, PH02Gene42105, PH02Gene15032,
PH02Gene44198, PH02Gene18229, PH02Gene19013, PH02Gene39388, PH02Gene28092, PH02Gene47428, PH02Gene02312, PH02Gene04961, PH02Gene34178, PH02Gene17038, PH02Gene40442, PH02Gene47976, PH02Gene11354, PH02Gene05666, PH02Gene13635, PH02Gene01645, PH02Gene10808, PH02Gene07970, PH02Gene29744, PH02Gene33169, PH02Gene50574, PH02Gene37948, PH02Gene38610, PH02Gene21927, PH02Gene33450,
PH02Gene23133, PH02Gene22455, PH02Gene02310, PH02Gene08504, PH02Gene21704, PH02Gene07342, PH02Gene00485, PH02Gene30006, PH02Gene40940, PH02Gene26109, PH02Gene24152, PH02Gene42799, PH02Gene32083, PH02Gene41973, PH02Gene34795, PH02Gene18616, PH02Gene16176, PH02Gene03682, PH02Gene08418, PH02Gene17904, PH02Gene02588, PH02Gene16179, PH02Gene11169, PH02Gene04538, PH02Gene20771,
PH02Gene31913, PH02Gene29125, PH02Gene06804, PH02Gene22047, PH02Gene30483, PH02Gene13325, PH02Gene02557, PH02Gene34416, PH02Gene09475, PH02Gene28364, PH02Gene35570, PH02Gene31315, PH02Gene00927, PH02Gene32659, PH02Gene38624, PH02Gene50509, PH02Gene44531, PH02Gene10700, PH02Gene46342, PH02Gene24213, PH02Gene11059, PH02Gene28538, PH02Gene35120, PH02Gene11080, PH02Gene33482,
PH02Gene14570, PH02Gene08448, PH02Gene05923, PH02Gene38102, PH02Gene38567, PH02Gene03095, PH02Gene29915, PH02Gene50057, PH02Gene05924, PH02Gene36810, PH02Gene47949, PH02Gene37415, PH02Gene31330, PH02Gene02364, PH02Gene36076, PH02Gene09806, PH02Gene15556, PH02Gene50161, PH02Gene47956, PH02Gene16979, PH02Gene29828, PH02Gene45379, PH02Gene31810, PH02Gene22735, PH02Gene37435,
PH02Gene31823, PH02Gene15283, PH02Gene07483, PH02Gene20727, PH02Gene31822, PH02Gene16260, PH02Gene21346, PH02Gene20699, PH02Gene23541, PH02Gene32351, PH02Gene04391, PH02Gene00651, PH02Gene37069, PH02Gene29740, PH02Gene41544, PH02Gene07153, PH02Gene17880, PH02Gene06035, PH02Gene37653, PH02Gene29868, PH02Gene14325, PH02Gene46132, PH02Gene03384, PH02Gene19978, PH02Gene23578,
PH02Gene47001, PH02Gene46029, PH02Gene01405

Solute transport > carrier-mediated transport > OPT family (44):
- PH02Gene00331
- PH02Gene00332
- PH02Gene02018
- PH02Gene02019
- PH02Gene03643
- PH02Gene03801
- PH02Gene05653
- PH02Gene13548
- PH02Gene14443
- PH02Gene14451
- PH02Gene16058
- PH02Gene16059
- PH02Gene17471
- PH02Gene21553
- PH02Gene22608
- PH02Gene23188
- PH02Gene23879
- PH02Gene27215
- PH02Gene27478
- PH02Gene28836
- PH02Gene29333
- PH02Gene30818
- PH02Gene30911
- PH02Gene31129
- PH02Gene31130
- PH02Gene32668
- PH02Gene32670
- PH02Gene32756
- PH02Gene35498
- PH02Gene37610
- PH02Gene38154
- PH02Gene38998
- PH02Gene41387
- PH02Gene43373
- PH02Gene43374
- PH02Gene43375
- PH02Gene43378
- PH02Gene43822
- PH02Gene44952
- PH02Gene45323
- PH02Gene45692
- PH02Gene45694
- PH02Gene47601
- PH02Gene49833

Solute transport > carrier-mediated transport > ZIP family (26):
- PH02Gene01762
- PH02Gene08215
- PH02Gene10067
- PH02Gene15155
- PH02Gene16606
- PH02Gene19219
- PH02Gene19389
- PH02Gene20430
- PH02Gene27179
- PH02Gene27182
- PH02Gene29600
- PH02Gene32469
- PH02Gene32737
- PH02Gene34907
- PH02Gene36232
- PH02Gene37007
- PH02Gene37445
- PH02Gene37995
- PH02Gene37996
- PH02Gene38701
- PH02Gene40041
- PH02Gene41411
- PH02Gene43410
- PH02Gene46877
- PH02Gene47919
- PH02Gene50616

Solute transport > carrier-mediated transport > VIT family (15):
PH02Gene44036, PH02Gene12561, PH02Gene00257, PH02Gene30800, PH02Gene22355, PH02Gene48824, PH02Gene40950, PH02Gene03975, PH02Gene16378, PH02Gene37366, PH02Gene12566, PH02Gene20085, PH02Gene23648, PH02Gene02043, PH02Gene31799

Solute transport > carrier-mediated transport > solute transporter (MTCC) (128):
- PH02Gene32436
- PH02Gene42506
- PH02Gene30187
- PH02Gene16975
- PH02Gene07324
- PH02Gene39428
- PH02Gene50704
- PH02Gene36565
- PH02Gene30303
- PH02Gene30486
- PH02Gene17743
- PH02Gene05330
- PH02Gene21724
- PH02Gene00669
- PH02Gene16088
- PH02Gene01290
- PH02Gene02170
- PH02Gene13932
- PH02Gene49044
- PH02Gene46501
- PH02Gene49865
- PH02Gene36530
- PH02Gene21196
- PH02Gene17883
- PH02Gene44165
- PH02Gene37427
- PH02Gene02518
- PH02Gene27689
- PH02Gene47948
- PH02Gene03504
- PH02Gene04653
- PH02Gene06863
- PH02Gene03467
- PH02Gene04092
- PH02Gene14241
- PH02Gene29963
- PH02Gene10880
- PH02Gene33955
- PH02Gene09489
- PH02Gene28735
- PH02Gene21651
- PH02Gene42508
- PH02Gene23797
- PH02Gene34289
- PH02Gene49214
- PH02Gene19382
- PH02Gene29964
- PH02Gene03481
- PH02Gene00218
- PH02Gene42774
- PH02Gene46502
- PH02Gene12030
- PH02Gene37031
- PH02Gene19578
- PH02Gene15266
- PH02Gene13841
- PH02Gene29450
- PH02Gene20769
- PH02Gene39100
- PH02Gene39084
- PH02Gene08242
- PH02Gene45217
- PH02Gene13659
- PH02Gene33009
- PH02Gene46535
- PH02Gene12097
- PH02Gene08558
- PH02Gene38684
- PH02Gene11547
- PH02Gene48656
- PH02Gene38378
- PH02Gene05447
- PH02Gene40602
- PH02Gene21700
- PH02Gene29350
- PH02Gene29959
- PH02Gene47914
- PH02Gene12944
- PH02Gene10801
- PH02Gene42630
- PH02Gene03019
- PH02Gene28514
- PH02Gene12040
- PH02Gene19009
- PH02Gene29229
- PH02Gene23045
- PH02Gene34641
- PH02Gene08870
- PH02Gene08791
- PH02Gene48410
- PH02Gene36893
- PH02Gene00037
- PH02Gene19174
- PH02Gene20606
- PH02Gene22174
- PH02Gene20345
- PH02Gene30807
- PH02Gene39436
- PH02Gene42151
- PH02Gene27889
- PH02Gene09778
- PH02Gene06342
- PH02Gene35613
- PH02Gene38463
- PH02Gene19342
- PH02Gene39787
- PH02Gene10766
- PH02Gene19847
- PH02Gene25406
- PH02Gene12489
- PH02Gene00059
- PH02Gene45786
- PH02Gene16815
- PH02Gene12889
- PH02Gene22064
- PH02Gene30033
- PH02Gene08051
- PH02Gene27238
- PH02Gene18473
- PH02Gene29873
- PH02Gene49180
- PH02Gene41486
- PH02Gene45308
- PH02Gene07076
- PH02Gene39221
- PH02Gene18935
- PH02Gene10885
- PH02Gene42631

Solute transport > carrier-mediated transport > maltose transporter (MEX) (2):
- PH02Gene02246
- PH02Gene10184

Solute transport > carrier-mediated transport > anion channel / anion:proton antiporter (CLC) (25):
PH02Gene00488, PH02Gene05180, PH02Gene06527, PH02Gene07827, PH02Gene07842, PH02Gene08178, PH02Gene09238, PH02Gene10838, PH02Gene14809, PH02Gene15182, PH02Gene18488, PH02Gene25587, PH02Gene27538, PH02Gene28369, PH02Gene30915, PH02Gene32552, PH02Gene33234, PH02Gene35854, PH02Gene36203, PH02Gene45108, PH02Gene46299, PH02Gene46446, PH02Gene47710, PH02Gene48630, PH02Gene50316

Solute transport > carrier-mediated transport > nucleoside transporter (ENT) (12):
- PH02Gene07018
- PH02Gene07019
- PH02Gene07020
- PH02Gene07021
- PH02Gene07022
- PH02Gene16595
- PH02Gene30761
- PH02Gene31212
- PH02Gene31213
- PH02Gene31214
- PH02Gene40653
- PH02Gene49507

Solute transport > carrier-mediated transport > phosphate transporter (PHT2) (2):
PH02Gene04741, PH02Gene18560

Solute transport > carrier-mediated transport > glycerate:glycolate transporter (PLGG1) (2):
- PH02Gene20617
- PH02Gene33918

Solute transport > carrier-mediated transport > potassium/sodium cation transporter (HKT) (4):
PH02Gene10153, PH02Gene09093, PH02Gene35453, PH02Gene10152

Solute transport > carrier-mediated transport > MFS superfamily (474):
PH02Gene00302, PH02Gene00419, PH02Gene00584, PH02Gene00641, PH02Gene00779, PH02Gene00780, PH02Gene00914, PH02Gene00948, PH02Gene01082, PH02Gene01333, PH02Gene01487, PH02Gene01594, PH02Gene01640, PH02Gene01684, PH02Gene01735, PH02Gene01924, PH02Gene02091, PH02Gene02115, PH02Gene02190, PH02Gene02192, PH02Gene02193, PH02Gene02194, PH02Gene02195, PH02Gene02273, PH02Gene02274,
PH02Gene02554, PH02Gene02682, PH02Gene02788, PH02Gene02810, PH02Gene02911, PH02Gene02944, PH02Gene02995, PH02Gene03208, PH02Gene03341, PH02Gene03383, PH02Gene03394, PH02Gene03602, PH02Gene03664, PH02Gene03665, PH02Gene03785, PH02Gene03828, PH02Gene03958, PH02Gene03984, PH02Gene04095, PH02Gene04142, PH02Gene04158, PH02Gene04226, PH02Gene04567, PH02Gene04880, PH02Gene05113,
PH02Gene05193, PH02Gene05297, PH02Gene05512, PH02Gene06057, PH02Gene06058, PH02Gene06060, PH02Gene06063, PH02Gene06227, PH02Gene06531, PH02Gene06639, PH02Gene06658, PH02Gene06661, PH02Gene06784, PH02Gene06836, PH02Gene06899, PH02Gene07002, PH02Gene07007, PH02Gene07338, PH02Gene07398, PH02Gene07695, PH02Gene08229, PH02Gene08278, PH02Gene08442, PH02Gene08610, PH02Gene08738,
PH02Gene08759, PH02Gene08761, PH02Gene09320, PH02Gene09455, PH02Gene09456, PH02Gene09637, PH02Gene09710, PH02Gene09711, PH02Gene09712, PH02Gene09713, PH02Gene09765, PH02Gene09789, PH02Gene09892, PH02Gene09895, PH02Gene10050, PH02Gene10374, PH02Gene11005, PH02Gene11006, PH02Gene11130, PH02Gene11131, PH02Gene11161, PH02Gene11362, PH02Gene11364, PH02Gene11365, PH02Gene11366,
PH02Gene11393, PH02Gene11566, PH02Gene11670, PH02Gene11673, PH02Gene11741, PH02Gene11769, PH02Gene11831, PH02Gene11869, PH02Gene11942, PH02Gene12058, PH02Gene12166, PH02Gene12287, PH02Gene12376, PH02Gene12468, PH02Gene12982, PH02Gene13036, PH02Gene13209, PH02Gene13246, PH02Gene13320, PH02Gene13377, PH02Gene13378, PH02Gene14220, PH02Gene14244, PH02Gene14463, PH02Gene14509,
PH02Gene14725, PH02Gene14801, PH02Gene15017, PH02Gene15018, PH02Gene15019, PH02Gene15020, PH02Gene15021, PH02Gene15022, PH02Gene15028, PH02Gene15093, PH02Gene15684, PH02Gene15751, PH02Gene15951, PH02Gene16031, PH02Gene16032, PH02Gene16051, PH02Gene16103, PH02Gene16116, PH02Gene16186, PH02Gene16306, PH02Gene16372, PH02Gene16502, PH02Gene16802, PH02Gene16989, PH02Gene17158,
PH02Gene17186, PH02Gene17285, PH02Gene17871, PH02Gene17908, PH02Gene17909, PH02Gene17930, PH02Gene18364, PH02Gene18365, PH02Gene18368, PH02Gene18649, PH02Gene18818, PH02Gene18916, PH02Gene19109, PH02Gene19110, PH02Gene19201, PH02Gene19202, PH02Gene19203, PH02Gene19205, PH02Gene19206, PH02Gene19324, PH02Gene19325, PH02Gene19630, PH02Gene19714, PH02Gene20336, PH02Gene20372,
PH02Gene20502, PH02Gene20814, PH02Gene20864, PH02Gene21021, PH02Gene21069, PH02Gene21143, PH02Gene21153, PH02Gene21248, PH02Gene21249, PH02Gene21250, PH02Gene21251, PH02Gene21252, PH02Gene21285, PH02Gene21286, PH02Gene21291, PH02Gene21341, PH02Gene21342, PH02Gene21343, PH02Gene21527, PH02Gene21963, PH02Gene21967, PH02Gene22119, PH02Gene22170, PH02Gene22298, PH02Gene22299,
PH02Gene22300, PH02Gene22601, PH02Gene22656, PH02Gene22738, PH02Gene22739, PH02Gene22740, PH02Gene22741, PH02Gene22843, PH02Gene22844, PH02Gene22937, PH02Gene23451, PH02Gene23453, PH02Gene23455, PH02Gene23466, PH02Gene23516, PH02Gene23563, PH02Gene23564, PH02Gene23565, PH02Gene23566, PH02Gene23747, PH02Gene23846, PH02Gene23996, PH02Gene23997, PH02Gene24051, PH02Gene24150,
PH02Gene24219, PH02Gene24369, PH02Gene24429, PH02Gene24430, PH02Gene24462, PH02Gene24475, PH02Gene24543, PH02Gene24702, PH02Gene24792, PH02Gene24852, PH02Gene24994, PH02Gene25060, PH02Gene25128, PH02Gene25216, PH02Gene25367, PH02Gene25368, PH02Gene25423, PH02Gene25509, PH02Gene25911, PH02Gene26362, PH02Gene27030, PH02Gene27039, PH02Gene27077, PH02Gene27079, PH02Gene27224,
PH02Gene27338, PH02Gene27339, PH02Gene27503, PH02Gene27534, PH02Gene27662, PH02Gene27746, PH02Gene27850, PH02Gene28056, PH02Gene28103, PH02Gene28209, PH02Gene28210, PH02Gene28689, PH02Gene28718, PH02Gene28785, PH02Gene28793, PH02Gene28882, PH02Gene28920, PH02Gene29307, PH02Gene29431, PH02Gene29520, PH02Gene29785, PH02Gene30038, PH02Gene30286, PH02Gene30322, PH02Gene31118,
PH02Gene31119, PH02Gene31198, PH02Gene31318, PH02Gene31319, PH02Gene31323, PH02Gene31324, PH02Gene31326, PH02Gene31328, PH02Gene31329, PH02Gene31538, PH02Gene31639, PH02Gene31680, PH02Gene31756, PH02Gene31771, PH02Gene32030, PH02Gene32214, PH02Gene32344, PH02Gene32345, PH02Gene32347, PH02Gene32364, PH02Gene32538, PH02Gene32727, PH02Gene32766, PH02Gene32947, PH02Gene32992,
PH02Gene33454, PH02Gene33484, PH02Gene33485, PH02Gene33487, PH02Gene33543, PH02Gene33645, PH02Gene33646, PH02Gene33805, PH02Gene33882, PH02Gene33884, PH02Gene33925, PH02Gene34082, PH02Gene34134, PH02Gene34226, PH02Gene34284, PH02Gene34535, PH02Gene34573, PH02Gene34625, PH02Gene34660, PH02Gene34732, PH02Gene35041, PH02Gene35186, PH02Gene35188, PH02Gene35302, PH02Gene35560,
PH02Gene36000, PH02Gene36160, PH02Gene36491, PH02Gene36721, PH02Gene36782, PH02Gene37080, PH02Gene37081, PH02Gene37134, PH02Gene37187, PH02Gene37214, PH02Gene37329, PH02Gene37379, PH02Gene37545, PH02Gene37689, PH02Gene37780, PH02Gene37931, PH02Gene37950, PH02Gene37953, PH02Gene38019, PH02Gene38058, PH02Gene38112, PH02Gene38598, PH02Gene38893, PH02Gene38969, PH02Gene38992,
PH02Gene39018, PH02Gene39068, PH02Gene39239, PH02Gene39250, PH02Gene39330, PH02Gene39407, PH02Gene39469, PH02Gene39479, PH02Gene39520, PH02Gene39839, PH02Gene39840, PH02Gene39943, PH02Gene39948, PH02Gene40076, PH02Gene40082, PH02Gene40223, PH02Gene40293, PH02Gene40294, PH02Gene40299, PH02Gene40800, PH02Gene40905, PH02Gene40906, PH02Gene41132, PH02Gene41133, PH02Gene41203,
PH02Gene41237, PH02Gene41251, PH02Gene41380, PH02Gene41381, PH02Gene41398, PH02Gene41461, PH02Gene41900, PH02Gene42284, PH02Gene42392, PH02Gene42776, PH02Gene42930, PH02Gene42931, PH02Gene42963, PH02Gene42980, PH02Gene42981, PH02Gene42982, PH02Gene42983, PH02Gene43000, PH02Gene43001, PH02Gene43051, PH02Gene43118, PH02Gene43292, PH02Gene43391, PH02Gene43408, PH02Gene43503,
PH02Gene43749, PH02Gene43756, PH02Gene43786, PH02Gene44007, PH02Gene44008, PH02Gene44009, PH02Gene44116, PH02Gene44206, PH02Gene44287, PH02Gene44335, PH02Gene44370, PH02Gene44408, PH02Gene44436, PH02Gene44438, PH02Gene44439, PH02Gene44441, PH02Gene44443, PH02Gene44444, PH02Gene44446, PH02Gene44696, PH02Gene44884, PH02Gene45124, PH02Gene45278, PH02Gene45286, PH02Gene45403,
PH02Gene45517, PH02Gene45705, PH02Gene45932, PH02Gene46019, PH02Gene46027, PH02Gene46234, PH02Gene46487, PH02Gene46791, PH02Gene46869, PH02Gene47026, PH02Gene47124, PH02Gene47167, PH02Gene47295, PH02Gene47590, PH02Gene47591, PH02Gene47657, PH02Gene47704, PH02Gene47829, PH02Gene47840, PH02Gene48052, PH02Gene48053, PH02Gene48204, PH02Gene48212, PH02Gene48255, PH02Gene48459,
PH02Gene48470, PH02Gene48531, PH02Gene48570, PH02Gene48701, PH02Gene48737, PH02Gene48967, PH02Gene48969, PH02Gene49277, PH02Gene49564, PH02Gene49727, PH02Gene49859, PH02Gene50123, PH02Gene50239, PH02Gene50374, PH02Gene50487, PH02Gene50529, PH02Gene50571, PH02Gene50639, PH02Gene50741, PH02Gene50751, PH02Gene50789, PH02Gene50899, PH02Gene50917, PH02Gene51381

Solute transport > carrier-mediated transport > manganese/calcium cation transporter (BICAT) (12):
- PH02Gene07120
- PH02Gene41724
- PH02Gene33441
- PH02Gene39709
- PH02Gene48009
- PH02Gene20878
- PH02Gene16212
- PH02Gene38325
- PH02Gene15411
- PH02Gene21525
- PH02Gene15097
- PH02Gene43451

Solute transport > carrier-mediated transport > fatty acid transporter (FAX) (4):
PH02Gene00457, PH02Gene29676, PH02Gene33653, PH02Gene47666

Solute transport > carrier-mediated transport > MPC pyruvate carrier complex (5):
- PH02Gene18088
- PH02Gene39849
- PH02Gene39162
- PH02Gene38036
- PH02Gene07036

Solute transport > carrier-mediated transport > plastidial nitrite transporter (NITR2) (1):
- PH02Gene48001

Solute transport > carrier-mediated transport > plastidial iron permease (PIC1) (3):
- PH02Gene04780
- PH02Gene11219
- PH02Gene39614

Solute transport > carrier-mediated transport > choline transporter (CHER/CTL1) (8):
PH02Gene30979, PH02Gene23691, PH02Gene06987, PH02Gene45991, PH02Gene50105, PH02Gene32058, PH02Gene00290, PH02Gene50564

Solute transport > carrier-mediated transport > APC superfamily (278):
PH02Gene00463, PH02Gene00527, PH02Gene00545, PH02Gene00790, PH02Gene01071, PH02Gene01197, PH02Gene01208, PH02Gene01523, PH02Gene01748, PH02Gene01771, PH02Gene02013, PH02Gene02218, PH02Gene02220, PH02Gene02221, PH02Gene03090, PH02Gene03211, PH02Gene03554, PH02Gene04012, PH02Gene04756, PH02Gene04853, PH02Gene04887, PH02Gene05025, PH02Gene05034, PH02Gene05221, PH02Gene05312,
PH02Gene05372, PH02Gene06055, PH02Gene06346, PH02Gene07716, PH02Gene07737, PH02Gene07854, PH02Gene07877, PH02Gene08121, PH02Gene08163, PH02Gene08938, PH02Gene08939, PH02Gene09164, PH02Gene09194, PH02Gene09211, PH02Gene09212, PH02Gene09548, PH02Gene10021, PH02Gene10087, PH02Gene10266, PH02Gene10466, PH02Gene11235, PH02Gene11253, PH02Gene11358, PH02Gene11445, PH02Gene11811,
PH02Gene11880, PH02Gene12083, PH02Gene12110, PH02Gene12354, PH02Gene12427, PH02Gene12660, PH02Gene12765, PH02Gene12785, PH02Gene13102, PH02Gene13405, PH02Gene13528, PH02Gene13529, PH02Gene13531, PH02Gene13592, PH02Gene13693, PH02Gene13718, PH02Gene13876, PH02Gene14146, PH02Gene14199, PH02Gene14233, PH02Gene14259, PH02Gene14323, PH02Gene15060, PH02Gene15061, PH02Gene15150,
PH02Gene15453, PH02Gene15501, PH02Gene15502, PH02Gene15523, PH02Gene15643, PH02Gene15665, PH02Gene15825, PH02Gene16302, PH02Gene16392, PH02Gene16414, PH02Gene16451, PH02Gene16473, PH02Gene16598, PH02Gene16992, PH02Gene17079, PH02Gene17355, PH02Gene17438, PH02Gene17597, PH02Gene17639, PH02Gene17972, PH02Gene18056, PH02Gene18829, PH02Gene18845, PH02Gene19068, PH02Gene20123,
PH02Gene20192, PH02Gene20259, PH02Gene20303, PH02Gene20730, PH02Gene20758, PH02Gene20929, PH02Gene20936, PH02Gene21239, PH02Gene21240, PH02Gene21241, PH02Gene21523, PH02Gene21781, PH02Gene21916, PH02Gene22019, PH02Gene22638, PH02Gene22903, PH02Gene22987, PH02Gene23023, PH02Gene23796, PH02Gene23806, PH02Gene23985, PH02Gene23990, PH02Gene24347, PH02Gene25052, PH02Gene25076,
PH02Gene25389, PH02Gene25391, PH02Gene25844, PH02Gene25866, PH02Gene25997, PH02Gene26505, PH02Gene26904, PH02Gene26910, PH02Gene27436, PH02Gene27472, PH02Gene28171, PH02Gene28304, PH02Gene28481, PH02Gene28654, PH02Gene28723, PH02Gene28781, PH02Gene29063, PH02Gene29123, PH02Gene29281, PH02Gene29364, PH02Gene29728, PH02Gene29812, PH02Gene29813, PH02Gene29880, PH02Gene29908,
PH02Gene30390, PH02Gene30391, PH02Gene30392, PH02Gene30472, PH02Gene30492, PH02Gene30493, PH02Gene30666, PH02Gene30935, PH02Gene31468, PH02Gene31543, PH02Gene31865, PH02Gene31935, PH02Gene31981, PH02Gene32019, PH02Gene32309, PH02Gene32571, PH02Gene32754, PH02Gene32783, PH02Gene33673, PH02Gene33798, PH02Gene33843, PH02Gene33865, PH02Gene34335, PH02Gene34424, PH02Gene34868,
PH02Gene34869, PH02Gene34870, PH02Gene35161, PH02Gene35169, PH02Gene35477, PH02Gene35515, PH02Gene35686, PH02Gene35707, PH02Gene35901, PH02Gene36005, PH02Gene36019, PH02Gene36097, PH02Gene36140, PH02Gene36477, PH02Gene37003, PH02Gene37165, PH02Gene37200, PH02Gene37347, PH02Gene37348, PH02Gene37349, PH02Gene37387, PH02Gene37479, PH02Gene37523, PH02Gene37531, PH02Gene37535,
PH02Gene37710, PH02Gene37892, PH02Gene38028, PH02Gene38205, PH02Gene38424, PH02Gene38772, PH02Gene38796, PH02Gene38797, PH02Gene39305, PH02Gene39306, PH02Gene39512, PH02Gene39974, PH02Gene40148, PH02Gene40368, PH02Gene40423, PH02Gene40424, PH02Gene40713, PH02Gene41062, PH02Gene41102, PH02Gene41130, PH02Gene41442, PH02Gene41444, PH02Gene41445, PH02Gene41512, PH02Gene41685,
PH02Gene41885, PH02Gene41981, PH02Gene42612, PH02Gene42795, PH02Gene43086, PH02Gene43175, PH02Gene43192, PH02Gene43285, PH02Gene43347, PH02Gene43405, PH02Gene43415, PH02Gene43549, PH02Gene43593, PH02Gene43721, PH02Gene44111, PH02Gene44311, PH02Gene44923, PH02Gene45069, PH02Gene45681, PH02Gene45908, PH02Gene46070, PH02Gene46071, PH02Gene46168, PH02Gene46180, PH02Gene46181,
PH02Gene46624, PH02Gene46633, PH02Gene46956, PH02Gene47195, PH02Gene47464, PH02Gene47801, PH02Gene47802, PH02Gene47873, PH02Gene47915, PH02Gene47924, PH02Gene48008, PH02Gene48106, PH02Gene48474, PH02Gene48734, PH02Gene48754, PH02Gene48788, PH02Gene48901, PH02Gene49085, PH02Gene49607, PH02Gene50070, PH02Gene50154, PH02Gene50277, PH02Gene50375, PH02Gene50416, PH02Gene50444,
PH02Gene50532, PH02Gene50820, PH02Gene50836

Solute transport > carrier-mediated transport > MOP superfamily (84):
PH02Gene01421, PH02Gene01494, PH02Gene01912, PH02Gene02812, PH02Gene03334, PH02Gene05459, PH02Gene07213, PH02Gene08335, PH02Gene08408, PH02Gene08409, PH02Gene08839, PH02Gene10115, PH02Gene10350, PH02Gene10918, PH02Gene11734, PH02Gene11787, PH02Gene13090, PH02Gene13091, PH02Gene15282, PH02Gene15954, PH02Gene16278, PH02Gene16568, PH02Gene16569, PH02Gene16570, PH02Gene16571,
PH02Gene17205, PH02Gene18128, PH02Gene18414, PH02Gene18415, PH02Gene18870, PH02Gene18915, PH02Gene19031, PH02Gene20037, PH02Gene20638, PH02Gene21300, PH02Gene21895, PH02Gene22815, PH02Gene22956, PH02Gene24385, PH02Gene24396, PH02Gene24630, PH02Gene26267, PH02Gene27455, PH02Gene27904, PH02Gene29165, PH02Gene29683, PH02Gene29684, PH02Gene29685, PH02Gene29815, PH02Gene29816,
PH02Gene31390, PH02Gene32418, PH02Gene32890, PH02Gene32941, PH02Gene33599, PH02Gene35121, PH02Gene36330, PH02Gene36799, PH02Gene37255, PH02Gene38978, PH02Gene38979, PH02Gene40179, PH02Gene40180, PH02Gene40918, PH02Gene41378, PH02Gene41711, PH02Gene43029, PH02Gene43125, PH02Gene43504, PH02Gene43505, PH02Gene44857, PH02Gene45920, PH02Gene46270, PH02Gene46819, PH02Gene47691,
PH02Gene47945, PH02Gene48388, PH02Gene48461, PH02Gene49456, PH02Gene49515, PH02Gene49531, PH02Gene49680, PH02Gene51096, PH02Gene51310

Solute transport > carrier-mediated transport > BART superfamily (51):
- PH02Gene40917
- PH02Gene32015
- PH02Gene05721
- PH02Gene10041
- PH02Gene23088
- PH02Gene04461
- PH02Gene42926
- PH02Gene04625
- PH02Gene47576
- PH02Gene26432
- PH02Gene05756
- PH02Gene03710
- PH02Gene03856
- PH02Gene22267
- PH02Gene34301
- PH02Gene50153
- PH02Gene05752
- PH02Gene14903
- PH02Gene28109
- PH02Gene17965
- PH02Gene30544
- PH02Gene03857
- PH02Gene38437
- PH02Gene07236
- PH02Gene09278
- PH02Gene03358
- PH02Gene32174
- PH02Gene01061
- PH02Gene07939
- PH02Gene42104
- PH02Gene27915
- PH02Gene02424
- PH02Gene14690
- PH02Gene39721
- PH02Gene04175
- PH02Gene50351
- PH02Gene28605
- PH02Gene30766
- PH02Gene19304
- PH02Gene19305
- PH02Gene15955
- PH02Gene35960
- PH02Gene05755
- PH02Gene00853
- PH02Gene46365
- PH02Gene12612
- PH02Gene07200
- PH02Gene04170
- PH02Gene40278
- PH02Gene05962
- PH02Gene04901

Solute transport > carrier-mediated transport > TOC superfamily (57):
PH02Gene33799 PH02Gene46623 PH02Gene28558 PH02Gene48103 PH02Gene28963 PH02Gene31774 PH02Gene43386 PH02Gene29130 PH02Gene26486 PH02Gene44746 PH02Gene16828 PH02Gene25962 PH02Gene06545 PH02Gene21722 PH02Gene34461 PH02Gene30953 PH02Gene48050 PH02Gene48092 PH02Gene47308 PH02Gene37155 PH02Gene07867 PH02Gene46622 PH02Gene40465 PH02Gene31775 PH02Gene36743
PH02Gene15530 PH02Gene40702 PH02Gene06361 PH02Gene35776 PH02Gene21818 PH02Gene03581 PH02Gene29024 PH02Gene23178 PH02Gene19333 PH02Gene32255 PH02Gene23249 PH02Gene39928 PH02Gene12441 PH02Gene38775 PH02Gene10697 PH02Gene19617 PH02Gene31772 PH02Gene15886 PH02Gene16827 PH02Gene23481 PH02Gene36245 PH02Gene26671 PH02Gene39291 PH02Gene08624 PH02Gene41640
PH02Gene35775 PH02Gene46766 PH02Gene23213 PH02Gene27785 PH02Gene40154 PH02Gene26725 PH02Gene49660

Solute transport > carrier-mediated transport > IT superfamily (31):
PH02Gene01264 PH02Gene01614 PH02Gene01660 PH02Gene02974 PH02Gene03618 PH02Gene03876 PH02Gene04595 PH02Gene05604 PH02Gene05859 PH02Gene07519 PH02Gene10542 PH02Gene10913 PH02Gene11020 PH02Gene11067 PH02Gene13288 PH02Gene14391 PH02Gene15429 PH02Gene16282 PH02Gene19658 PH02Gene19871 PH02Gene25161 PH02Gene27670 PH02Gene28892 PH02Gene31278 PH02Gene33784
PH02Gene34385 PH02Gene37297 PH02Gene41866 PH02Gene41868 PH02Gene46415 PH02Gene46984

Solute transport > carrier-mediated transport > CPA superfamily (42):
PH02Gene00283, PH02Gene00863, PH02Gene02419, PH02Gene03399, PH02Gene03438, PH02Gene03716, PH02Gene05555, PH02Gene07541, PH02Gene07579, PH02Gene07588, PH02Gene16132, PH02Gene17688, PH02Gene18293, PH02Gene19217, PH02Gene19866, PH02Gene20493, PH02Gene21497, PH02Gene21802, PH02Gene23681, PH02Gene23745, PH02Gene30141, PH02Gene30916, PH02Gene32954, PH02Gene33022, PH02Gene33181,
PH02Gene33193, PH02Gene37260, PH02Gene37693, PH02Gene38266, PH02Gene38838, PH02Gene40685, PH02Gene42263, PH02Gene42543, PH02Gene43294, PH02Gene43998, PH02Gene44874, PH02Gene45119, PH02Gene47256, PH02Gene49757, PH02Gene50370, PH02Gene50499, PH02Gene51103

Solute transport > carrier-mediated transport > CDF superfamily (55):
PH02Gene36644, PH02Gene41038, PH02Gene37971, PH02Gene29377, PH02Gene33478, PH02Gene42404, PH02Gene40254, PH02Gene21528, PH02Gene31576, PH02Gene14276, PH02Gene32768, PH02Gene29663, PH02Gene30223, PH02Gene31969, PH02Gene29944, PH02Gene12152, PH02Gene31439, PH02Gene04965, PH02Gene44835, PH02Gene17014, PH02Gene18050, PH02Gene05505, PH02Gene36611, PH02Gene21354, PH02Gene33654,
PH02Gene28060, PH02Gene25225, PH02Gene38276, PH02Gene33248, PH02Gene29594, PH02Gene04159, PH02Gene27909, PH02Gene39544, PH02Gene35094, PH02Gene47717, PH02Gene28427, PH02Gene38843, PH02Gene07746, PH02Gene40218, PH02Gene49267, PH02Gene31421, PH02Gene09573, PH02Gene00456, PH02Gene04552, PH02Gene28712, PH02Gene23159, PH02Gene26581, PH02Gene33201, PH02Gene20888, PH02Gene11722,
PH02Gene29180, PH02Gene04359, PH02Gene04413, PH02Gene13169, PH02Gene20212

Identifier: 24.2
Parent bin: Solute transport
Child terms with annotated genes: Solute transport > carrier-mediated transport > DMT superfamily (228); Solute transport > carrier-mediated transport > OPT family (44); Solute transport > carrier-mediated transport > ZIP family (26); Solute transport > carrier-mediated transport > VIT family (15); Solute transport > carrier-mediated transport > solute transporter (MTCC) (128); Solute transport > carrier-mediated transport > maltose transporter (MEX) (2); Solute transport > carrier-mediated transport > anion channel / anion:proton antiporter (CLC) (25); Solute transport > carrier-mediated transport > nucleoside transporter (ENT) (12); Solute transport > carrier-mediated transport > phosphate transporter (PHT2) (2); Solute transport > carrier-mediated transport > glycerate:glycolate transporter (PLGG1) (2); Solute transport > carrier-mediated transport > potassium/sodium cation transporter (HKT) (4); Solute transport > carrier-mediated transport > MFS superfamily (474); Solute transport > carrier-mediated transport > manganese/calcium cation transporter (BICAT) (12); Solute transport > carrier-mediated transport > fatty acid transporter (FAX) (4); Solute transport > carrier-mediated transport > MPC pyruvate carrier complex (5); Solute transport > carrier-mediated transport > plastidial nitrite transporter (NITR2) (1); Solute transport > carrier-mediated transport > plastidial iron permease (PIC1) (3); Solute transport > carrier-mediated transport > choline transporter (CHER/CTL1) (8); Solute transport > carrier-mediated transport > APC superfamily (278); Solute transport > carrier-mediated transport > MOP superfamily (84); Solute transport > carrier-mediated transport > BART superfamily (51); Solute transport > carrier-mediated transport > TOC superfamily (57); Solute transport > carrier-mediated transport > IT superfamily (31); Solute transport > carrier-mediated transport > CPA superfamily (42); Solute transport > carrier-mediated transport > CDF superfamily (55)
